# Cell division > meiotic recombination > meiotic crossover > class I interference-sensitive crossover pathway > SHOC1-PTD heterodimer > component PTD

Organism: Solanum lycopersicum
Source: MapMan bin assignment (MapMan store resource 539)

Genes assigned to this bin (1):
- LOC101260831 (protein PARTING DANCERS homolog)

Identifier: 13.3.5.1.5.1
Parent bin: Cell division > meiotic recombination > meiotic crossover > class I interference-sensitive crossover pathway > SHOC1-PTD heterodimer
